Terpenoid backbone biosynthesis - Corynebacterium hansenii
KEGG pathway chan00900
Organism: Corynebacterium hansenii (Prokaryotes > Bacteria > Actinomycetota > Corynebacterium)
Genes are placed on KEGG's reference pathway by orthology. The organism may not use every step.
Class: Metabolism > Metabolism of terpenoids and polyketides

Terpenoids, also known as isoprenoids, are a large class of natural products consisting of isoprene (C5) units. There are two biosynthetic pathways, the mevalonate pathway and the non-mevalonate pathway or the MEP/DOXP pathway, for the terpenoid building blocks: isopentenyl diphosphate (IPP) and dimethylallyl diphosphate (DMAPP). The action of prenyltransferases then generates higher-order building blocks: geranyl diphosphate (GPP), farsenyl diphosphate (FPP), and geranylgeranyl diphosphate (GGPP), which are the precursors of monoterpenoids (C10), sesquiterpenoids (C15), and diterpenoids (C20), respectively. Condensation of these building blocks gives rise to the precursors of sterols (C30) and carotenoids (C40). The MEP/DOXP pathway is absent in higher animals and fungi, but in green plants the MEP/DOXP and mevalonate pathways co-exist in separate cellular compartments. The MEP/DOXP pathway, operating in the plastids, is responsible for the formation of essential oil monoterpenes and linalyl acetate, some sesquiterpenes, diterpenes, and carotenoids and phytol. The mevalonate pathway, operating in the cytosol, gives rise to triterpenes, sterols, and most sesquiterpenes.

## C5 isoprenoid biosynthesis, non-mevalonate pathway (module M00096, partly present)
(1) D-Glyceraldehyde 3-phosphate + Pyruvate <=> 1-Deoxy-D-xylulose 5-phosphate. Pyruvate + D-Glyceraldehyde 3-phosphate <=> 1-Deoxy-D-xylulose 5-phosphate + CO2 (R05636, EC 2.2.1.7). Catalysed by 1-deoxy-D-xylulose-5-phosphate synthase: dxs (CHAN_06245).
(2) 1-Deoxy-D-xylulose 5-phosphate => 2-C-Methyl-D-erythritol 4-phosphate. 2-C-Methyl-D-erythritol 4-phosphate + NADP+ <=> 1-Deoxy-D-xylulose 5-phosphate + NADPH + H+ (R05688, EC 1.1.1.267). Catalysed by 1-deoxy-D-xylulose-5-phosphate reductoisomerase: dxr (CHAN_05640).
(3) 2-C-Methyl-D-erythritol 4-phosphate => 4-(Cytidine 5'-diphospho)-2-C-methyl-D-erythritol. 2-C-Methyl-D-erythritol 4-phosphate + CTP <=> 4-(Cytidine 5'-diphospho)-2-C-methyl-D-erythritol + Diphosphate (R05633, EC 2.7.7.60). Catalysed by 2-C-methyl-D-erythritol 4-phosphate cytidylyltransferase: ispD (CHAN_12165).
(4) 4-(Cytidine 5'-diphospho)-2-C-methyl-D-erythritol => 2-Phospho-4-(cytidine 5'-diphospho)-2-C-methyl-D-erythritol. 4-(Cytidine 5'-diphospho)-2-C-methyl-D-erythritol + ATP <=> 2-Phospho-4-(cytidine 5'-diphospho)-2-C-methyl-D-erythritol + ADP (R05634, EC 2.7.1.148). Catalysed by 4-diphosphocytidyl-2-C-methyl-D-erythritol kinase: ispE (CHAN_10870).
(5) 2-Phospho-4-(cytidine 5'-diphospho)-2-C-methyl-D-erythritol => 2-C-Methyl-D-erythritol 2,4-cyclodiphosphate. 2-Phospho-4-(cytidine 5'-diphospho)-2-C-methyl-D-erythritol <=> 2-C-Methyl-D-erythritol 2,4-cyclodiphosphate + CMP (R05637, EC 4.6.1.12). Catalysed by 2-C-methyl-D-erythritol 2,4-cyclodiphosphate synthase: ispF (CHAN_12160).
(6) 2-C-Methyl-D-erythritol 2,4-cyclodiphosphate => 1-Hydroxy-2-methyl-2-butenyl 4-diphosphate. 2-C-Methyl-D-erythritol 2,4-cyclodiphosphate + 2 Reduced ferredoxin <=> 1-Hydroxy-2-methyl-2-butenyl 4-diphosphate + H2O + 2 Oxidized ferredoxin (R08689, EC 1.17.7.1). Catalysed by (E)-4-hydroxy-3-methylbut-2-enyl-diphosphate synthase: ispG (CHAN_05650). Alternatively: 1-Hydroxy-2-methyl-2-butenyl 4-diphosphate + H2O + Oxidized flavodoxin <=> 2-C-Methyl-D-erythritol 2,4-cyclodiphosphate + Reduced flavodoxin (R10859, EC 1.17.7.3). Catalysed by (E)-4-hydroxy-3-methylbut-2-enyl-diphosphate synthase: ispG.
(7) 1-Hydroxy-2-methyl-2-butenyl 4-diphosphate => Isopentenyl diphosphate. 1-Hydroxy-2-methyl-2-butenyl 4-diphosphate + 2 Reduced ferredoxin + 2 H+ <=> Isopentenyl diphosphate + 2 Oxidized ferredoxin + H2O (R05884, EC 1.17.7.4). Catalysed by 4-hydroxy-3-methylbut-2-en-1-yl diphosphate reductase: ispH (CHAN_09995).
(8) Isopentenyl diphosphate <=> Dimethylallyl diphosphate. Reaction R01123. No gene is listed for this step.

## C10-C20 isoprenoid biosynthesis, bacteria (module M00364, partly present)
(1) Dimethylallyl diphosphate + Isopentenyl diphosphate => Geranyl diphosphate. Dimethylallyl diphosphate + Isopentenyl diphosphate <=> Diphosphate + Geranyl diphosphate (R01658, EC 2.5.1.1). Catalysed by geranylgeranyl diphosphate synthase, type I: CHAN_08430.
(2) Geranyl diphosphate + Isopentenyl diphosphate => trans,trans-Farnesyl diphosphate. Geranyl diphosphate + Isopentenyl diphosphate <=> Diphosphate + trans,trans-Farnesyl diphosphate (R02003, EC 2.5.1.10). Catalysed by geranylgeranyl diphosphate synthase, type I: CHAN_08430.
(3) trans,trans-Farnesyl diphosphate + Isopentenyl diphosphate => Geranylgeranyl diphosphate. trans,trans-Farnesyl diphosphate + Isopentenyl diphosphate <=> Diphosphate + Geranylgeranyl diphosphate (R02061, EC 2.5.1.29). Catalysed by geranylgeranyl diphosphate synthase, type I: CHAN_08430.

## Further reactions
* Acetyl-CoA <=> Acetoacetyl-CoA. 2 Acetyl-CoA <=> CoA + Acetoacetyl-CoA (R00238, EC 2.3.1.9). Catalysed by acetyl-CoA C-acetyltransferase: fadA2 (CHAN_13075), CHAN_02620, fadA1 (CHAN_04175), fadI (CHAN_11830).
* Geranyl diphosphate + Isopentenyl diphosphate => 2-cis,6-trans-Farnesyl diphosphate. Geranyl diphosphate + Isopentenyl diphosphate <=> 2-cis,6-trans-Farnesyl diphosphate + Diphosphate (R08528, EC 2.5.1.68). Catalysed by short-chain Z-isoprenyl diphosphate synthase: uppS (CHAN_10125).
* 1-Hydroxy-2-methyl-2-butenyl 4-diphosphate => Dimethylallyl diphosphate. Dimethylallyl diphosphate + 2 Oxidized ferredoxin + H2O <=> 1-Hydroxy-2-methyl-2-butenyl 4-diphosphate + 2 Reduced ferredoxin + 2 H+ (R08210, EC 1.17.7.4). Catalysed by 4-hydroxy-3-methylbut-2-en-1-yl diphosphate reductase: ispH.
* trans,trans-Farnesyl diphosphate => di-trans,poly-cis-Undecaprenyl diphosphate. trans,trans-Farnesyl diphosphate + 8 Isopentenyl diphosphate <=> di-trans,poly-cis-Undecaprenyl diphosphate + 8 Diphosphate (R06447, EC 2.5.1.31). Catalysed by undecaprenyl diphosphate synthase: CHAN_09580.

## Compounds on the reference map, across all species
Pyruvate; Acetyl-CoA; D-Glyceraldehyde 3-phosphate; Isopentenyl diphosphate; Dimethylallyl diphosphate; Acetoacetyl-CoA; Geranyl diphosphate; Geranylgeranyl diphosphate; (S)-3-Hydroxy-3-methylglutaryl-CoA; (R)-Mevalonate; trans,trans-Farnesyl diphosphate; (R)-5-Phosphomevalonate; (2E,6E)-Farnesol; (R)-5-Diphosphomevalonate; all-trans-Hexaprenyl diphosphate; cis-1,4-Polyisoprene; 2-trans,6-trans-Farnesal; all-trans-Nonaprenyl diphosphate; all-trans-Octaprenyl diphosphate; all-trans-Heptaprenyl diphosphate; Protein C-terminal S-farnesyl-L-cysteine; di-trans,poly-cis-Undecaprenyl diphosphate; Protein C-terminal S-farnesyl-L-cysteine methyl ester; Phytyl diphosphate; ditrans,polycis-Polyprenyl diphosphate; Polyprenol; 2-C-Methyl-D-erythritol 4-phosphate; 4-(Cytidine 5'-diphospho)-2-C-methyl-D-erythritol; 2-Phospho-4-(cytidine 5'-diphospho)-2-C-methyl-D-erythritol; 1-Deoxy-D-xylulose 5-phosphate; 2-C-Methyl-D-erythritol 2,4-cyclodiphosphate; 1-Hydroxy-2-methyl-2-butenyl 4-diphosphate; Isoprene; 2-cis,6-trans-Farnesyl diphosphate; all-trans-Decaprenyl diphosphate; trans,octacis-Decaprenyl diphosphate; Farnesylcysteine; 2-cis,6-cis-Farnesyl diphosphate; tritrans,heptacis-Undecaprenyl diphosphate; trans,polycis-Polyprenyl diphosphate; S-Farnesyl protein; trans,trans-Farnesyl phosphate; Isopentenyl phosphate; (R)-Mevalonate 3-phosphate; (R)-Mevalonate 3,5-bisphosphate; trans-Anhydromevalonate 5-phosphate

## Related pathways
* Glycolysis / Gluconeogenesis; Ubiquinone and other terpenoid-quinone biosynthesis; Cysteine and methionine metabolism; Carotenoid biosynthesis
